Protein export - Streptomyces rimosus
KEGG pathway srim03060
Organism: Streptomyces rimosus (Prokaryotes > Bacteria > Actinomycetota > Streptomyces)
Genes are placed on KEGG's reference pathway by orthology. The organism may not use every step.
Only part of this genome's gene assignments is listed here.
Class: Genetic Information Processing > Folding, sorting and degradation

Genes
  CP984_30230: ArsA family ATPase [K01551; EC 7.3.2.7, 7.3.-.-]
  ffs (CP984_18100): signal recognition particle 4.5S RNA [K01983]
  secA (CP984_25125): preprotein translocase subunit SecA [K03070; EC 7.4.2.8]
  secD (CP984_34090): preprotein translocase subunit SecD [K03072]
  secE (CP984_22130): preprotein translocase subunit SecE [K03073]
  secF (CP984_34095): preprotein translocase subunit SecF [K03074]
  secG (CP984_31315): preprotein translocase subunit SecG [K03075]
  secY (CP984_22340): preprotein translocase subunit SecY [K03076]
  lepB (CP984_10985): signal peptidase I [K03100; EC 3.4.21.89]
  lepB (CP984_10990): signal peptidase I [K03100; EC 3.4.21.89]
  lepB (CP984_10995): signal peptidase I [K03100; EC 3.4.21.89]
  lepB (CP984_11000): signal peptidase I [K03100; EC 3.4.21.89]
  lepB (CP984_36990): signal peptidase I [K03100; EC 3.4.21.89]
  ftsY (CP984_11120): fused signal recognition particle receptor [K03110]
  tatC (CP984_33340): sec-independent protein translocase protein TatC [K03118]
  yajC (CP984_34085): preprotein translocase subunit YajC [K03210]
  secD (CP984_12270): SecD/SecF fusion protein [K12257]
